# Lysine biosynthesis - Paraburkholderia acidiphila
KEGG pathway pacp00300
Organism: Paraburkholderia acidiphila (Prokaryotes > Bacteria > Betaproteobacteria > Paraburkholderia)
Derived from the reference map by orthology, which does not show that the pathway is active here.
Class: Metabolism > Amino acid metabolism

Lysine biosynthesis, succinyl-DAP pathway, aspartate => lysine (module M00016, complete in this genome)
1. L-Aspartate => 4-Phospho-L-aspartate. ATP + L-Aspartate <=> ADP + 4-Phospho-L-aspartate (R00480, EC 2.7.2.4). Catalysed by aspartate kinase: FAZ97_06030.
2. 4-Phospho-L-aspartate => L-Aspartate 4-semialdehyde. L-Aspartate 4-semialdehyde + Orthophosphate + NADP+ <=> 4-Phospho-L-aspartate + NADPH + H+ (R02291, EC 1.2.1.11). Catalysed by aspartate-semialdehyde dehydrogenase: asd (FAZ97_22265).
3. L-Aspartate 4-semialdehyde => (2S,4S)-4-Hydroxy-2,3,4,5-tetrahydrodipicolinate. L-Aspartate 4-semialdehyde + Pyruvate <=> (2S,4S)-4-Hydroxy-2,3,4,5-tetrahydrodipicolinate + H2O (R10147, EC 4.3.3.7). Catalysed by 4-hydroxy-tetrahydrodipicolinate synthase: FAZ97_05820, dapA (FAZ97_15290), dapA (FAZ97_27545), FAZ97_29990, FAZ97_30960.
4. (2S,4S)-4-Hydroxy-2,3,4,5-tetrahydrodipicolinate => 2,3,4,5-Tetrahydrodipicolinate. 2,3,4,5-Tetrahydrodipicolinate + NAD+ + H2O <=> (2S,4S)-4-Hydroxy-2,3,4,5-tetrahydrodipicolinate + NADH + H+ (R04198, EC 1.17.1.8). Catalysed by 4-hydroxy-tetrahydrodipicolinate reductase: dapB (FAZ97_01930). Alternatively: 2,3,4,5-Tetrahydrodipicolinate + NADP+ + H2O <=> (2S,4S)-4-Hydroxy-2,3,4,5-tetrahydrodipicolinate + NADPH + H+ (R04199, EC 1.17.1.8). Catalysed by 4-hydroxy-tetrahydrodipicolinate reductase: dapB.
5. 2,3,4,5-Tetrahydrodipicolinate => N-Succinyl-2-L-amino-6-oxoheptanedioate. Succinyl-CoA + 2,3,4,5-Tetrahydrodipicolinate + H2O <=> CoA + N-Succinyl-2-L-amino-6-oxoheptanedioate (R04365, EC 2.3.1.117). Catalysed by 2,3,4,5-tetrahydropyridine-2,6-dicarboxylate N-succinyltransferase: dapD (FAZ97_06250).
6. N-Succinyl-2-L-amino-6-oxoheptanedioate <=> N-Succinyl-LL-2,6-diaminoheptanedioate. N-Succinyl-LL-2,6-diaminoheptanedioate + 2-Oxoglutarate <=> N-Succinyl-2-L-amino-6-oxoheptanedioate + L-Glutamate (R04475, EC 2.6.1.17). Catalysed by acetylornithine/N-succinyldiaminopimelate aminotransferase: FAZ97_10920; N-succinyldiaminopimelate aminotransferase: FAZ97_06255.
7. N-Succinyl-LL-2,6-diaminoheptanedioate => LL-2,6-Diaminoheptanedioate. N-Succinyl-LL-2,6-diaminoheptanedioate + H2O <=> Succinate + LL-2,6-Diaminoheptanedioate (R02734, EC 3.5.1.18). Catalysed by succinyl-diaminopimelate desuccinylase: dapE (FAZ97_06240).
8. LL-2,6-Diaminoheptanedioate <=> meso-2,6-Diaminoheptanedioate (R02735, EC 5.1.1.7). Catalysed by diaminopimelate epimerase: dapF (FAZ97_00365).
9. meso-2,6-Diaminoheptanedioate => L-Lysine. meso-2,6-Diaminoheptanedioate <=> L-Lysine + CO2 (R00451, EC 4.1.1.20). Catalysed by diaminopimelate decarboxylase: lysA (FAZ97_12980).

Further reactions
  2-Oxoadipate <=> L-2-Aminoadipate. L-2-Aminoadipate + 2-Oxoglutarate <=> 2-Oxoadipate + L-Glutamate (R01939, EC 2.6.1.39). Catalysed by 2-aminoadipate transaminase: FAZ97_04065, FAZ97_20295.
  meso-2,6-Diaminoheptanedioate => UDP-N-acetylmuramoyl-L-alanyl-gamma-D-glutamyl-meso-2,6-diaminopimelate. ATP + UDP-N-acetylmuramoyl-L-alanyl-D-glutamate + meso-2,6-Diaminoheptanedioate <=> ADP + Orthophosphate + UDP-N-acetylmuramoyl-L-alanyl-gamma-D-glutamyl-meso-2,6-diaminopimelate (R02788, EC 6.3.2.13). Catalysed by UDP-N-acetylmuramoyl-L-alanyl-D-glutamate--2,6-diaminopimelate ligase: FAZ97_12395.
  UDP-N-acetylmuramoyl-L-alanyl-gamma-D-glutamyl-meso-2,6-diaminopimelate => UDP-N-acetylmuramoyl-L-alanyl-D-glutamyl-6-carboxy-L-lysyl-D-alanyl-D-alanine. ATP + UDP-N-acetylmuramoyl-L-alanyl-gamma-D-glutamyl-meso-2,6-diaminopimelate + D-Alanyl-D-alanine <=> ADP + Orthophosphate + UDP-N-acetylmuramoyl-L-alanyl-D-glutamyl-6-carboxy-L-lysyl-D-alanyl-D-alanine (R04617, EC 6.3.2.10). Catalysed by UDP-N-acetylmuramoyl-tripeptide--D-alanyl-D-alanine ligase: murF (FAZ97_12390).
  L-Homoserine <=> L-Aspartate 4-semialdehyde. L-Homoserine + NAD+ <=> L-Aspartate 4-semialdehyde + NADH + H+ (R01773, EC 1.1.1.3). Catalysed by homoserine dehydrogenase: FAZ97_07660.
  L-Homoserine <=> L-Aspartate 4-semialdehyde. L-Homoserine + NADP+ <=> L-Aspartate 4-semialdehyde + NADPH + H+ (R01775, EC 1.1.1.3). Catalysed by homoserine dehydrogenase: FAZ97_07660.

Modules complete in this genome
  Lysine biosynthesis, succinyl-DAP pathway, aspartate => lysine (M00016)
